Organism: Cenchrus purpureus
Source: MapMan bin assignment (PLAZA 5.0)

Genes assigned to this bin (4):
GWHGAORA015029, GWHGAORA015045, GWHGAORA058078, GWHGAORA058086

MapMan bin: Multi-process regulation > circadian clock system > circadian clock regulator (FIO1)
Identifier: 27.1.8
Parent bin: Multi-process regulation > circadian clock system
